Target: Phf5a
Organism: Mus musculus (translated from human by orthology)
Identifier: P83870
Protein name: PHD finger-like domain-containing protein 5A

Regulation collected from pathway and interaction resources:
- Foxp3 (Forkhead box protein P3) regulates transcription of Phf5a [HTRIdb; PMID 20554955]
- Binding partners, no direction known: Sf3a2 [IntAct, SPIKE; PMID 17332742]